O-Antigen nucleotide sugar biosynthesis - Cronobacter dublinensis
KEGG pathway cdm00541
Organism: Cronobacter dublinensis (Prokaryotes > Bacteria > Enterobacteria > Cronobacter)
Genes are placed on KEGG's reference pathway by orthology. The organism may not use every step.
Class: Metabolism > Glycan biosynthesis and metabolism

[dTDP-D-Fuc4NAc biosynthesis, Glc-1P => dTDP-D-Fuc4NAc (module M01025, complete in this genome)]
1. D-Glucose 1-phosphate => dTDP-glucose. dTTP + D-Glucose 1-phosphate <=> Diphosphate + dTDP-glucose (R02328, EC 2.7.7.24). Catalysed by glucose-1-phosphate thymidylyltransferase: AFK67_13175, AFK67_01265.
2. dTDP-glucose => dTDP-4-oxo-6-deoxy-D-glucose. dTDP-glucose <=> dTDP-4-oxo-6-deoxy-D-glucose + H2O (R06513, EC 4.2.1.46). Catalysed by dTDP-glucose 4,6-dehydratase: AFK67_13180, AFK67_01260.
3. dTDP-4-oxo-6-deoxy-D-glucose => dTDP-4-amino-4,6-dideoxy-D-galactose. dTDP-4-amino-4,6-dideoxy-D-galactose + 2-Oxoglutarate <=> dTDP-4-oxo-6-deoxy-D-glucose + L-Glutamate (R04438, EC 2.6.1.59). Catalysed by dTDP-4-amino-4,6-dideoxygalactose transaminase: AFK67_01275.
4. dTDP-4-amino-4,6-dideoxy-D-galactose => dTDP-4-acetamido-4,6-dideoxy-alpha-D-galactose. Acetyl-CoA + dTDP-4-amino-4,6-dideoxy-D-galactose <=> CoA + dTDP-4-acetamido-4,6-dideoxy-alpha-D-galactose (R10142, EC 2.3.1.210). Catalysed by dTDP-4-amino-4,6-dideoxy-D-galactose acyltransferase: AFK67_01270.

[GDP-L-Fuc biosynthesis, GDP-Man => GDP-L-Fuc (module M01016, complete in this genome)]
1. GDP-mannose => GDP-4-dehydro-6-deoxy-D-mannose. GDP-mannose <=> GDP-4-dehydro-6-deoxy-D-mannose + H2O (R00888, EC 4.2.1.47). Catalysed by GDPmannose 4,6-dehydratase: AFK67_13245.
2. GDP-4-dehydro-6-deoxy-D-mannose => GDP-L-fucose. GDP-L-fucose + NADP+ <=> GDP-4-dehydro-6-deoxy-D-mannose + NADPH + H+ (R05692, EC 1.1.1.271). Catalysed by GDP-L-fucose synthase: AFK67_13240.

[UDP-ManNAcA biosynthesis, UDP-GlcNAc => UDP-ManNAcA (module M01014, complete in this genome)]
1. UDP-N-acetyl-alpha-D-glucosamine <=> UDP-N-acetyl-D-mannosamine (R00420, EC 5.1.3.14). Catalysed by UDP-N-acetylglucosamine 2-epimerase (non-hydrolysing): AFK67_01250.
2. UDP-N-acetyl-D-mannosamine => UDP-N-acetyl-D-mannosaminouronate. UDP-N-acetyl-D-mannosamine + 2 NAD+ + H2O <=> UDP-N-acetyl-D-mannosaminouronate + 2 NADH + 2 H+ (R03317, EC 1.1.1.336). Catalysed by UDP-N-acetyl-D-mannosaminuronic acid dehydrogenase: wecC (AFK67_01255).

[Further reactions]
- UDP-glucose => UDP-glucuronate. UDP-glucose + H2O + 2 NAD+ <=> UDP-glucuronate + 2 NADH + 2 H+ (R00286, EC 1.1.1.22). Catalysed by UDPglucose 6-dehydrogenase: AFK67_11065.
- D-Mannose 1-phosphate <=> GDP-mannose. GTP + D-Mannose 1-phosphate <=> Diphosphate + GDP-mannose (R00885, EC 2.7.7.13). Catalysed by mannose-1-phosphate guanylyltransferase: cpsB (AFK67_13225).
- D-Glucose 1-phosphate <=> UDP-glucose. UTP + D-Glucose 1-phosphate <=> Diphosphate + UDP-glucose (R00289, EC 2.7.7.9). Catalysed by UTP--glucose-1-phosphate uridylyltransferase: AFK67_13185, AFK67_11070.
- N-Acetyl-alpha-D-glucosamine 1-phosphate => UDP-N-acetyl-alpha-D-glucosamine. UTP + N-Acetyl-alpha-D-glucosamine 1-phosphate <=> Diphosphate + UDP-N-acetyl-alpha-D-glucosamine (R00416, EC 2.7.7.23). Catalysed by bifunctional UDP-N-acetylglucosamine pyrophosphorylase / glucosamine-1-phosphate N-acetyltransferase: glmU (AFK67_00065).

[Other genes on the map]
- AFK67_06475: UDP-galactose-4-epimerase [K01784; EC 5.1.3.2]
- AFK67_11060: protein CapI [K08679; EC 5.1.3.6]
- AFK67_10530: mannose-6-phosphate isomerase [K01809; EC 5.3.1.8]
- AFK67_09310: mannose-6-phosphate isomerase [K01809; EC 5.3.1.8]
- AFK67_13220: phosphomannomutase [K01840; EC 5.4.2.8]

[Modules complete in this genome]
- CMP-KDO biosynthesis, ribulose-5P => CMP-KDO (M00063)
- ADP-LDmanHep biosynthesis, sedoheptulose-7P => ADP-LDmanHep (M00064)
- GDP-L-Fuc biosynthesis, GDP-Man => GDP-L-Fuc (M01016)
- UDP-ManNAcA biosynthesis, UDP-GlcNAc => UDP-ManNAcA (M01014)
- dTDP-D-Fuc4NAc biosynthesis, Glc-1P => dTDP-D-Fuc4NAc (M01025)
